Photosynthesis > photophosphorylation > linear electron flow > ferredoxin electron carrier activities
Oryza alta, MapMan bin assignment (PLAZA 5.0)

Identifier: 1.1.5.1
Parent bin: Photosynthesis > photophosphorylation > linear electron flow
Child terms with annotated genes: Photosynthesis > photophosphorylation > linear electron flow > ferredoxin electron carrier activities > NADP-reduction-targeted ferredoxin (Fd) (9); Photosynthesis > photophosphorylation > linear electron flow > ferredoxin electron carrier activities > non-NADP-reduction-targeted ferredoxin (FdC) (3)

Photosynthesis > photophosphorylation > linear electron flow > ferredoxin electron carrier activities > NADP-reduction-targeted ferredoxin (Fd) (9):
- GWHGAZTO006092
- GWHGAZTO027488
- GWHGAZTO029444
- GWHGAZTO035087
- GWHGAZTO046334
- GWHGAZTO058402
- GWHGAZTO077366
- GWHGAZTO079126
- GWHGAZTO093262

Photosynthesis > photophosphorylation > linear electron flow > ferredoxin electron carrier activities > non-NADP-reduction-targeted ferredoxin (FdC) (3):
- GWHGAZTO026030
- GWHGAZTO075773
- GWHGAZTO075978
